Glycolysis in Drosophila melanogaster

Class: Carbohydrate degradation. Proteins placed by automatic annotation (unreviewed entries).

Sub-pathway: D-glyceraldehyde 3-phosphate and glycerone phosphate from D-glucose
Step 1 of 4: hexokinase (EC 2.7.1.1); glucokinase (EC 2.7.1.2). Genes: Hex-A (CG3001, Q9GQS3)
  D-glucose + ATP = D-glucose 6-phosphate + ADP + H(+) [RHEA:17825]
  a D-hexose + ATP = a D-hexose 6-phosphate + ADP + H(+) [RHEA:22740]
  D-fructose + ATP = D-fructose 6-phosphate + ADP + H(+) [RHEA:16125]
Step 1 of 4: hexokinase (EC 2.7.1.1); glucokinase (EC 2.7.1.2); mannokinase (EC 2.7.1.7). Genes: Hex-t2-RA (C6SUZ6), Hex-C (CG8094, Q7JYW9), Hex-A (CG3001, Q9GNH8)
  D-glucose + ATP = D-glucose 6-phosphate + ADP + H(+) [RHEA:17825]
  a D-hexose + ATP = a D-hexose 6-phosphate + ADP + H(+) [RHEA:22740]
  D-fructose + ATP = D-fructose 6-phosphate + ADP + H(+) [RHEA:16125]
  D-mannose + ATP = D-mannose 6-phosphate + ADP + H(+) [RHEA:11028]
Step 3 of 4: 6-phosphofructokinase (EC 2.7.1.11). Genes: Pfk-RC (C7LA80), Pfk-RB (C8VV04), Pfk (CG4001, A0A0B4K7L1)
  beta-D-fructose 6-phosphate + ATP = beta-D-fructose 1,6-bisphosphate + ADP + H(+) [RHEA:16109]
Step 4 of 4: fructose-bisphosphate aldolase (EC 4.1.2.13). Genes: Aldo (CG6058, A4V3G1), CG5432-RA (B6IDI2), Ald-RI (F3YDA0), Ald-RH (F3YDB5), Aldol (CG5432, Q9VBF5)
  beta-D-fructose 1,6-bisphosphate = D-glyceraldehyde 3-phosphate + dihydroxyacetone phosphate [RHEA:14729]

Sub-pathway: D-glyceraldehyde 3-phosphate from glycerone phosphate
Step 1 of 1: triose-phosphate isomerase (EC 5.3.1.1). Genes: tpi (K7Z7Z8)
  D-glyceraldehyde 3-phosphate = dihydroxyacetone phosphate [RHEA:18585]

Sub-pathway: pyruvate from D-glyceraldehyde 3-phosphate
Step 1 of 5: glyceraldehyde-3-phosphate dehydrogenase (phosphorylating) (EC 1.2.1.12); glyceraldehyde-3-phosphate dehydrogenase (NAD(P)(+)) (phosphorylating) (EC 1.2.1.59). Genes: Gapdh2 (CG8893, M9PJN8), Gapdh3 (CG9010, Q7JY07)
  D-glyceraldehyde 3-phosphate + phosphate + NAD(+) = (2R)-3-phospho-glyceroyl phosphate + NADH + H(+) [RHEA:10300]
Step 2 of 5: phosphoglycerate kinase (EC 2.7.2.3). Genes: B5RJA1, Pgk (CG3127, M9PCE0), Pgk2 (CG9961, M9PE85)
  (2R)-3-phosphoglycerate + ATP = (2R)-3-phospho-glyceroyl phosphate + ADP [RHEA:14801]
Step 5 of 5: pyruvate kinase (EC 2.7.1.40). Genes: CG7069 (Q6NNW4), Pykl3 (CG7362, Q8MT09), Pykl2 (CG2964, Q8T434), Pykl1 (CG7069, Q9VD23)
  pyruvate + ATP = phosphoenolpyruvate + ADP + H(+) [RHEA:18157]

Not placed at a step:
Other members. Genes: Hex-C (CG8094, A1Z9Z2), anon-WO0140519.132 (CG9010, A1ZAM2), Eno (CG17654, E1JHR5), Ald-RE (F2FB76), CG7362-RA (G4LU60), CG5432-RA (H5V8G9), Hex-A (Q7K143), Aldo (CG6058, Q86NZ4), Pykl3 (CG7362, Q9VFG4), T7 (CG6058, A0A0B4J400), Ald1 (CG6058, A0A0B4KH55)
